Prostaglandin biosynthesis in Haplochromis burtoni

Class: Lipid metabolism. Proteins placed by automatic annotation (unreviewed entries).

Member: prostaglandin-E synthase (EC 5.3.99.3). Genes: ENSHBUG00000010774.1 (A0A3Q2WNJ0)
  prostaglandin H2 = prostaglandin E2 [RHEA:12893]
  prostaglandin H2 = (12S)-hydroxy-(5Z,8E,10E)-heptadecatrienoate + malonaldehyde [RHEA:48644]
Member. Genes: ENSHBUG00000007346.1 (A0A3Q2V4S7)
  (9Z,12Z)-octadecadienoate + AH2 + O2 = (9R)-hydroxy-(10E,12Z)-octadecadienoate + A + H2O [RHEA:75447]
  (9Z,12Z)-octadecadienoate + AH2 + O2 = (13S)-hydroxy-(9Z,11E)-octadecadienoate + A + H2O [RHEA:75451]
  (9Z,12Z)-octadecadienoate + AH2 + O2 = (13R)-hydroxy-(9Z,11E)-octadecadienoate + A + H2O [RHEA:75455]
  (9Z,12Z)-octadecadienoate + AH2 + O2 = (9S)-hydroxy-(10E,12Z)-octadecadienoate + A + H2O [RHEA:75459]
Member. Genes: ENSHBUG00000007346.1 (A0A3Q2WJ48)
  (9Z,12Z)-octadecadienoate + AH2 + O2 = (9R)-hydroxy-(10E,12Z)-octadecadienoate + A + H2O [RHEA:75447]
  (9Z,12Z)-octadecadienoate + AH2 + O2 = (9S)-hydroxy-(10E,12Z)-octadecadienoate + A + H2O [RHEA:75459]
  (9Z,12Z)-octadecadienoate + AH2 + O2 = (13S)-hydroxy-(9Z,11E)-octadecadienoate + A + H2O [RHEA:75451]
  (9Z,12Z)-octadecadienoate + AH2 + O2 = (13R)-hydroxy-(9Z,11E)-octadecadienoate + A + H2O [RHEA:75455]
Member. Genes: ENSHBUG00000007346.1 (A0A3Q3CLI4)
  (9Z,12Z)-octadecadienoate + AH2 + O2 = (13S)-hydroxy-(9Z,11E)-octadecadienoate + A + H2O [RHEA:75451]
  (9Z,12Z)-octadecadienoate + AH2 + O2 = (13R)-hydroxy-(9Z,11E)-octadecadienoate + A + H2O [RHEA:75455]
  (9Z,12Z)-octadecadienoate + AH2 + O2 = (9R)-hydroxy-(10E,12Z)-octadecadienoate + A + H2O [RHEA:75447]
  (9Z,12Z)-octadecadienoate + AH2 + O2 = (9S)-hydroxy-(10E,12Z)-octadecadienoate + A + H2O [RHEA:75459]
Member. Genes: ENSHBUG00000005649.1 (A0A3Q3CK14)
  (9Z,12Z)-octadecadienoate + AH2 + O2 = (9S)-hydroxy-(10E,12Z)-octadecadienoate + A + H2O [RHEA:75459]
  (9Z,12Z)-octadecadienoate + AH2 + O2 = (9R)-hydroxy-(10E,12Z)-octadecadienoate + A + H2O [RHEA:75447]
  (9Z,12Z)-octadecadienoate + AH2 + O2 = (13S)-hydroxy-(9Z,11E)-octadecadienoate + A + H2O [RHEA:75451]
  (9Z,12Z)-octadecadienoate + AH2 + O2 = (13R)-hydroxy-(9Z,11E)-octadecadienoate + A + H2O [RHEA:75455]
Member. Genes: ENSHBUG00000012265.1 (A0A3Q2VHF4)
  (9Z,12Z)-octadecadienoate + AH2 + O2 = (9S)-hydroxy-(10E,12Z)-octadecadienoate + A + H2O [RHEA:75459]
  (9Z,12Z)-octadecadienoate + AH2 + O2 = (13S)-hydroxy-(9Z,11E)-octadecadienoate + A + H2O [RHEA:75451]
  (9Z,12Z)-octadecadienoate + AH2 + O2 = (13R)-hydroxy-(9Z,11E)-octadecadienoate + A + H2O [RHEA:75455]
  (9Z,12Z)-octadecadienoate + AH2 + O2 = (9R)-hydroxy-(10E,12Z)-octadecadienoate + A + H2O [RHEA:75447]
